Organism: Beta vulgaris
Source: MapMan bin assignment (PLAZA 5.0)

Genes assigned to this bin (1):
- EL10Ac4g10093

MapMan bin: Cell cycle organisation > organellar DNA replication > DNA recombination > Holliday junction resolvase (MOC1)
Identifier: 13.5.7.3
Parent bin: Cell cycle organisation > organellar DNA replication > DNA recombination
